# Protein modification > phosphorylation > TKL protein kinase superfamily > receptor-like protein kinase (RLCK-XI)

Organism: Cucumis sativus
Source: MapMan bin assignment (MapMan store resource 536)

Genes assigned to this bin (3):
- csav3_3g016550
- csav3_6g006050
- csav3_7g031870

Identifier: 18.4.1.41
Parent bin: Protein modification > phosphorylation > TKL protein kinase superfamily
